A KEGG organism pathway
Organism: Streptomyces davaonensis (Prokaryotes > Bacteria > Actinomycetota > Streptomyces)
Genes are placed on KEGG's reference pathway by orthology. The organism may not use every step.

Reactions:
  3-Oxo-OPC8-CoA => OPC6-CoA. OPC6-CoA + Acetyl-CoA <=> CoA + 3-Oxo-OPC8-CoA (R07891, EC 2.3.1.16). Catalysed by acetyl-CoA acyltransferase: paaJ3 (BN159_2394), fadA3 (BN159_7272).
  3-Oxo-OPC6-CoA => OPC4-CoA. OPC4-CoA + Acetyl-CoA <=> CoA + 3-Oxo-OPC6-CoA (R07895, EC 2.3.1.16). Catalysed by acetyl-CoA acyltransferase: paaJ3, fadA3.
  3-Oxo-OPC4-CoA => (+)-7-Isojasmonic acid CoA. (+)-7-Isojasmonic acid CoA + Acetyl-CoA <=> CoA + 3-Oxo-OPC4-CoA (R07899, EC 2.3.1.16). Catalysed by acetyl-CoA acyltransferase: paaJ3, fadA3.

Name of this pathway: alpha-Linolenic acid metabolism - Streptomyces davaonensis
KEGG pathway sdv00592
Class: Metabolism > Lipid metabolism
